AGORA2 Alistipes onderdonkii ERR1022348: Histidine metabolism
Organism: Alistipes onderdonkii ERR1022348
13 reactions and 12 genes.

- ATP + 5-Phospho-alpha-D-ribose 1-diphosphate => Diphosphate + 1-(5-Phosphoribosyl)-ATP in the cytosol. ATP phosphoribosyltransferase (EC 2.4.2.17), encoded by ERR1022348.contigs.RAST.CDS.851.
- H2O + 1-(5-Phosphoribosyl)-ATP => H+ + Diphosphate + 1-(5-Phosphoribosyl)-AMP in the cytosol. phosphoribosyl-ATP pyrophosphatase (EC 3.6.1.31), encoded by ERR1022348.contigs.RAST.CDS.858 and ERR1022348.contigs.RAST.CDS.858.
- H2O + 1-(5-Phosphoribosyl)-AMP => 1-(5-Phosphoribosyl)-5-[(5-phosphoribosylamino)methylideneamino]imidazole-4-carboxamide in the cytosol. phosphoribosyl-AMP cyclohydrolase (EC 3.5.4.19), encoded by ERR1022348.contigs.RAST.CDS.858 and ERR1022348.contigs.RAST.CDS.858.
- 1-(5-Phosphoribosyl)-5-[(5-phosphoribosylamino)methylideneamino]imidazole-4-carboxamide <=> 5-[(5-phospho-1-deoxyribulos-1-ylamino)methylideneamino]-1-(5-phosphoribosyl)imidazole-4-carboxamide in the cytosol. 1-(5-phosphoribosyl)-5-[(5-phosphoribosylamino)methylideneamino)imidazole-4-carboxamide isomerase (EC 5.3.1.16), encoded by ERR1022348.contigs.RAST.CDS.856.
- L-glutamine + 5-[(5-phospho-1-deoxyribulos-1-ylamino)methylideneamino]-1-(5-phosphoribosyl)imidazole-4-carboxamide => 5-Amino-1-(5-Phospho-D-ribosyl)imidazole-4-carboxamide + D-erythro-1-(Imidazol-4-yl)glycerol 3-phosphate + L-glutamate + H+ in the cytosol. Imidazole-glycerol-3-phosphate synthase (EC 2.4.2.-), encoded by ERR1022348.contigs.RAST.CDS.857 and ERR1022348.contigs.RAST.CDS.855.
- D-erythro-1-(Imidazol-4-yl)glycerol 3-phosphate => H2O + 3-(Imidazol-4-yl)-2-oxopropyl phosphate in the cytosol. imidazoleglycerol-phosphate dehydratase (EC 4.2.1.19), encoded by ERR1022348.contigs.RAST.CDS.854.
- 2-Oxoglutarate + L-Histidinol phosphate <=> L-glutamate + 3-(Imidazol-4-yl)-2-oxopropyl phosphate in the cytosol. Histidinol-phosphate aminotransferase (EC 2.6.1.9), encoded by ERR1022348.contigs.RAST.CDS.853 and unknown gene.
- H2O + L-Histidinol phosphate => L-Histidinol + phosphate in the cytosol. histidinol-phosphatase (EC 3.1.3.15), encoded by ERR1022348.contigs.RAST.CDS.854.
- L-Histidinol + NAD+ <=> H+ + L-Histidinal + NADH in the cytosol. L-histidinol:NAD+ oxidoreductase, encoded by ERR1022348.contigs.RAST.CDS.852.
- H2O + L-Histidinal + NAD+ => 2 H+ + L-histidine + NADH in the cytosol. L-histidinal:NAD+ oxidoreductase, encoded by ERR1022348.contigs.RAST.CDS.852.
- L-histidine => Ammonium + Urocanate in the cytosol. Histidase (EC 4.3.1.3), encoded by ERR1022348.contigs.RAST.CDS.2241 or ERR1022348.contigs.RAST.CDS.1709.
- H2O + Urocanate => 4-Imidazolone-5-propanoate in the cytosol. Urocanase (EC 4.2.1.49), encoded by ERR1022348.contigs.RAST.CDS.1708.
- 4-Imidazolone-5-propanoate + H2O => N-Formimidoyl-L-glutamate + H+ in the cytosol. Imidazolonepropionase (EC 3.5.2.7), encoded by ERR1022348.contigs.RAST.CDS.1710.

Genes: ERR1022348.contigs.RAST.CDS.851, ERR1022348.contigs.RAST.CDS.2241, ERR1022348.contigs.RAST.CDS.1709, ERR1022348.contigs.RAST.CDS.852, ERR1022348.contigs.RAST.CDS.854, ERR1022348.contigs.RAST.CDS.853, ERR1022348.contigs.RAST.CDS.857, ERR1022348.contigs.RAST.CDS.855, ERR1022348.contigs.RAST.CDS.1710, ERR1022348.contigs.RAST.CDS.858, ERR1022348.contigs.RAST.CDS.856, ERR1022348.contigs.RAST.CDS.1708